Pantothenate and CoA biosynthesis - Cellulomonas flavigena
KEGG pathway cfl00770
Organism: Cellulomonas flavigena (Prokaryotes > Bacteria > Actinomycetota > Cellulomonas)
Derived from the reference map by orthology, which does not show that the pathway is active here.
Class: Metabolism > Metabolism of cofactors and vitamins

Coenzyme A biosynthesis, pantothenate => CoA (module M00120, complete in this genome):
(1) Pantothenate => D-4'-Phosphopantothenate. ATP + Pantothenate <=> ADP + D-4'-Phosphopantothenate (R03018, EC 2.7.1.33). Catalysed by type I pantothenate kinase: Cfla_2606.
(2) D-4'-Phosphopantothenate => (R)-4'-Phosphopantothenoyl-L-cysteine. CTP + D-4'-Phosphopantothenate + L-Cysteine <=> CMP + Diphosphate + (R)-4'-Phosphopantothenoyl-L-cysteine (R04231, EC 6.3.2.5). Catalysed by phosphopantothenoylcysteine decarboxylase / phosphopantothenate---cysteine ligase: Cfla_1852.
(3) (R)-4'-Phosphopantothenoyl-L-cysteine => Pantetheine 4'-phosphate. (R)-4'-Phosphopantothenoyl-L-cysteine <=> Pantetheine 4'-phosphate + CO2 (R03269, EC 4.1.1.36). Catalysed by phosphopantothenoylcysteine decarboxylase / phosphopantothenate---cysteine ligase: Cfla_1852.
(4) Pantetheine 4'-phosphate <=> Dephospho-CoA. ATP + Pantetheine 4'-phosphate <=> Diphosphate + Dephospho-CoA (R03035, EC 2.7.7.3). Catalysed by pantetheine-phosphate adenylyltransferase: Cfla_2297.
(5) Dephospho-CoA => CoA. ATP + Dephospho-CoA <=> ADP + CoA (R00130, EC 2.7.1.24). Catalysed by dephospho-CoA kinase: Cfla_1959.

Pantothenate biosynthesis, valine/L-aspartate => pantothenate (module M00119, partly present):
(1) L-Valine <=> 3-Methyl-2-oxobutanoic acid. L-Valine + 2-Oxoglutarate <=> 3-Methyl-2-oxobutanoic acid + L-Glutamate (R01214, EC 2.6.1.42). Catalysed by branched-chain amino acid aminotransferase: Cfla_1168, Cfla_1780, Cfla_3604.
(2) 3-Methyl-2-oxobutanoic acid => 2-Dehydropantoate. 5,10-Methylenetetrahydrofolate + 3-Methyl-2-oxobutanoic acid + H2O <=> Tetrahydrofolate + 2-Dehydropantoate (R01226, EC 2.1.2.11). Catalysed by 3-methyl-2-oxobutanoate hydroxymethyltransferase: Cfla_2120.
(3) 2-Dehydropantoate <=> (R)-Pantoate. Reaction R02472. No gene is listed for this step.
(4) New starting compound: L-Aspartate => beta-Alanine. L-Aspartate <=> beta-Alanine + CO2 (R00489, EC 4.1.1.11). Catalysed by aspartate 1-decarboxylase: Cfla_0636.
(5) (R)-Pantoate + beta-Alanine => Pantothenate. ATP + (R)-Pantoate + beta-Alanine <=> AMP + Diphosphate + Pantothenate (R02473, EC 6.3.2.1). Catalysed by pantoate--beta-alanine ligase: Cfla_0635.

Further reactions:
* CoA + Apo-[acyl-carrier protein] => Acyl-carrier protein + Adenosine 3',5'-bisphosphate. CoA + Apo-[acyl-carrier protein] <=> Adenosine 3',5'-bisphosphate + Acyl-carrier protein (R01625, EC 2.7.8.7). Catalysed by holo-[acyl-carrier protein] synthase: Cfla_2604.
* Pyruvate => (S)-2-Acetolactate. (S)-2-Acetolactate + CO2 <=> 2 Pyruvate (R00226, EC 2.2.1.6). Catalysed by acetolactate synthase I/II/III large subunit: Cfla_1163; acetolactate synthase I/III small subunit: Cfla_1164.
* (S)-2-Acetolactate => (R)-2,3-Dihydroxy-3-methylbutanoate. (R)-2,3-Dihydroxy-3-methylbutanoate + NADP+ <=> (S)-2-Acetolactate + NADPH + H+ (R04439, EC 1.1.1.86). Catalysed by ketol-acid reductoisomerase: Cfla_1165.
* (R)-2,3-Dihydroxy-3-methylbutanoate => 3-Methyl-2-oxobutanoic acid. (R)-2,3-Dihydroxy-3-methylbutanoate <=> 3-Methyl-2-oxobutanoic acid + H2O (R04441, EC 4.2.1.9). Catalysed by dihydroxy-acid dehydratase: Cfla_1130, Cfla_1134.
* 5,6-Dihydrouracil => 3-Ureidopropionate. 5,6-Dihydrouracil + H2O <=> 3-Ureidopropionate (R02269, EC 3.5.2.2). Catalysed by dihydropyrimidinase: Cfla_1432.
* 3-Ureidopropionate => beta-Alanine. 3-Ureidopropionate + H2O <=> beta-Alanine + CO2 + Ammonia (R00905, EC 3.5.1.6). Catalysed by beta-ureidopropionase: Cfla_1431.
* Pantetheine => Pantetheine 4'-phosphate. ATP + Pantetheine <=> ADP + Pantetheine 4'-phosphate (R02971, EC 2.7.1.33). Catalysed by type I pantothenate kinase: Cfla_2606.
* N-((R)-Pantothenoyl)-L-cysteine => (R)-4'-Phosphopantothenoyl-L-cysteine. ATP + N-((R)-Pantothenoyl)-L-cysteine <=> ADP + (R)-4'-Phosphopantothenoyl-L-cysteine (R04391, EC 2.7.1.33). Catalysed by type I pantothenate kinase: Cfla_2606.

Modules complete in this genome:
* Valine/isoleucine biosynthesis, pyruvate => valine / 2-oxobutanoate => isoleucine (M00019)
* Coenzyme A biosynthesis, pantothenate => CoA (M00120)
